MapMan bin: Amino acid metabolism > biosynthesis > serine family > cysteine
Species: Panicum hallii
Database: MapMan bin assignment (PLAZA 5.0)
Identifier: 4.1.4.2
Parent bin: Amino acid metabolism > biosynthesis > serine family
Child terms with annotated genes: Amino acid metabolism > biosynthesis > serine family > cysteine > serine O-acetyltransferase (SAT) (4); Amino acid metabolism > biosynthesis > serine family > cysteine > O-acetylserine sulfydrylase (OASS) (2)

Amino acid metabolism > biosynthesis > serine family > cysteine > serine O-acetyltransferase (SAT) (4):
Pahal.3G201800 Pahal.5G178100 Pahal.9G567800 Pahal.9G615400

Amino acid metabolism > biosynthesis > serine family > cysteine > O-acetylserine sulfydrylase (OASS) (2):
Pahal.3G504500, Pahal.5G435800
